# Secondary metabolism > terpenoids > carotenoid biosynthesis > carotenes > carotenoid isomerase (CrtISO)

Organism: Sequoiadendron giganteum
Source: MapMan bin assignment (PLAZA 5.0)

Genes assigned to this bin (1):
- SEGI_16934

Identifier: 9.1.6.1.7
Parent bin: Secondary metabolism > terpenoids > carotenoid biosynthesis > carotenes
